# Terpenoid backbone biosynthesis - Glutamicibacter protophormiae
KEGG pathway gpr00900
Organism: Glutamicibacter protophormiae (Prokaryotes > Bacteria > Actinomycetota > Glutamicibacter)
Derived from the reference map by orthology, which does not show that the pathway is active here.
Only part of this genome's gene assignments is listed here.
Class: Metabolism > Metabolism of terpenoids and polyketides

[C5 isoprenoid biosynthesis, non-mevalonate pathway (module M00096, complete in this genome)]
1) D-Glyceraldehyde 3-phosphate + Pyruvate <=> 1-Deoxy-D-xylulose 5-phosphate. Pyruvate + D-Glyceraldehyde 3-phosphate <=> 1-Deoxy-D-xylulose 5-phosphate + CO2 (R05636, EC 2.2.1.7). Catalysed by 1-deoxy-D-xylulose-5-phosphate synthase: JQN66_10495.
2) 1-Deoxy-D-xylulose 5-phosphate => 2-C-Methyl-D-erythritol 4-phosphate. 2-C-Methyl-D-erythritol 4-phosphate + NADP+ <=> 1-Deoxy-D-xylulose 5-phosphate + NADPH + H+ (R05688, EC 1.1.1.267). Catalysed by 1-deoxy-D-xylulose-5-phosphate reductoisomerase: JQN66_05050.
3) 2-C-Methyl-D-erythritol 4-phosphate => 4-(Cytidine 5'-diphospho)-2-C-methyl-D-erythritol. 2-C-Methyl-D-erythritol 4-phosphate + CTP <=> 4-(Cytidine 5'-diphospho)-2-C-methyl-D-erythritol + Diphosphate (R05633, EC 2.7.7.60). Catalysed by 2-C-methyl-D-erythritol 4-phosphate cytidylyltransferase / 2-C-methyl-D-erythritol 2,4-cyclodiphosphate synthase: JQN66_02865.
4) 4-(Cytidine 5'-diphospho)-2-C-methyl-D-erythritol => 2-Phospho-4-(cytidine 5'-diphospho)-2-C-methyl-D-erythritol. 4-(Cytidine 5'-diphospho)-2-C-methyl-D-erythritol + ATP <=> 2-Phospho-4-(cytidine 5'-diphospho)-2-C-methyl-D-erythritol + ADP (R05634, EC 2.7.1.148). Catalysed by 4-diphosphocytidyl-2-C-methyl-D-erythritol kinase: JQN66_04150.
5) 2-Phospho-4-(cytidine 5'-diphospho)-2-C-methyl-D-erythritol => 2-C-Methyl-D-erythritol 2,4-cyclodiphosphate. 2-Phospho-4-(cytidine 5'-diphospho)-2-C-methyl-D-erythritol <=> 2-C-Methyl-D-erythritol 2,4-cyclodiphosphate + CMP (R05637, EC 4.6.1.12). Catalysed by 2-C-methyl-D-erythritol 4-phosphate cytidylyltransferase / 2-C-methyl-D-erythritol 2,4-cyclodiphosphate synthase: JQN66_02865.
6) 2-C-Methyl-D-erythritol 2,4-cyclodiphosphate => 1-Hydroxy-2-methyl-2-butenyl 4-diphosphate. 2-C-Methyl-D-erythritol 2,4-cyclodiphosphate + 2 Reduced ferredoxin <=> 1-Hydroxy-2-methyl-2-butenyl 4-diphosphate + H2O + 2 Oxidized ferredoxin (R08689, EC 1.17.7.1). Catalysed by (E)-4-hydroxy-3-methylbut-2-enyl-diphosphate synthase: ispG (JQN66_05080). Alternatively: 1-Hydroxy-2-methyl-2-butenyl 4-diphosphate + H2O + Oxidized flavodoxin <=> 2-C-Methyl-D-erythritol 2,4-cyclodiphosphate + Reduced flavodoxin (R10859, EC 1.17.7.3). Catalysed by (E)-4-hydroxy-3-methylbut-2-enyl-diphosphate synthase: ispG.
7) 1-Hydroxy-2-methyl-2-butenyl 4-diphosphate => Isopentenyl diphosphate. 1-Hydroxy-2-methyl-2-butenyl 4-diphosphate + 2 Reduced ferredoxin + 2 H+ <=> Isopentenyl diphosphate + 2 Oxidized ferredoxin + H2O (R05884, EC 1.17.7.4). Catalysed by 4-hydroxy-3-methylbut-2-en-1-yl diphosphate reductase: JQN66_11645.
8) Isopentenyl diphosphate <=> Dimethylallyl diphosphate (R01123, EC 5.3.3.2). Catalysed by isopentenyl-diphosphate Delta-isomerase: idi (JQN66_07090).

[C10-C20 isoprenoid biosynthesis, bacteria (module M00364, complete in this genome)]
1) Dimethylallyl diphosphate + Isopentenyl diphosphate => Geranyl diphosphate. Dimethylallyl diphosphate + Isopentenyl diphosphate <=> Diphosphate + Geranyl diphosphate (R01658, EC 2.5.1.1). Catalysed by geranylgeranyl diphosphate synthase, type I: JQN66_07060, JQN66_10890.
2) Geranyl diphosphate + Isopentenyl diphosphate => trans,trans-Farnesyl diphosphate. Geranyl diphosphate + Isopentenyl diphosphate <=> Diphosphate + trans,trans-Farnesyl diphosphate (R02003, EC 2.5.1.10). Catalysed by geranylgeranyl diphosphate synthase, type I: JQN66_07060, JQN66_10890.
3) trans,trans-Farnesyl diphosphate + Isopentenyl diphosphate => Geranylgeranyl diphosphate. trans,trans-Farnesyl diphosphate + Isopentenyl diphosphate <=> Diphosphate + Geranylgeranyl diphosphate (R02061, EC 2.5.1.29). Catalysed by geranylgeranyl diphosphate synthase, type I: JQN66_07060, JQN66_10890.

[Further reactions]
- Acetyl-CoA <=> Acetoacetyl-CoA. 2 Acetyl-CoA <=> CoA + Acetoacetyl-CoA (R00238, EC 2.3.1.9). Catalysed by acetyl-CoA C-acetyltransferase: JQN66_07705, JQN66_08270, JQN66_09815, JQN66_14610, JQN66_16785, JQN66_16855, JQN66_17580.
- Geranyl diphosphate + Isopentenyl diphosphate => 2-cis,6-trans-Farnesyl diphosphate. Geranyl diphosphate + Isopentenyl diphosphate <=> 2-cis,6-trans-Farnesyl diphosphate + Diphosphate (R08528, EC 2.5.1.68). Catalysed by short-chain Z-isoprenyl diphosphate synthase: JQN66_03970.
- 1-Hydroxy-2-methyl-2-butenyl 4-diphosphate => Dimethylallyl diphosphate. Dimethylallyl diphosphate + 2 Oxidized ferredoxin + H2O <=> 1-Hydroxy-2-methyl-2-butenyl 4-diphosphate + 2 Reduced ferredoxin + 2 H+ (R08210, EC 1.17.7.4). Catalysed by 4-hydroxy-3-methylbut-2-en-1-yl diphosphate reductase: JQN66_11645.
- trans,trans-Farnesyl diphosphate => di-trans,poly-cis-Undecaprenyl diphosphate. trans,trans-Farnesyl diphosphate + 8 Isopentenyl diphosphate <=> di-trans,poly-cis-Undecaprenyl diphosphate + 8 Diphosphate (R06447, EC 2.5.1.31). Catalysed by undecaprenyl diphosphate synthase: JQN66_08595.

[Modules complete in this genome]
- C10-C20 isoprenoid biosynthesis, bacteria (M00364)
- C10-C20 isoprenoid biosynthesis, archaea (M00365)
- C5 isoprenoid biosynthesis, non-mevalonate pathway (M00096)
